Organism: Brassica rapa FPsc
Source: Brapa_FPscCyc table of 20180702 (computationally predicted pathway/genome database)

Steps:
1. L-leucine + 2-oxoglutarate <=> L-glutamate + 4-methyl-2-oxopentanoate (EC 2.6.1.6, 2.6.1.42)
   enzyme: leucine transaminase, encoded by Brara.A02171, Brara.A03737, Brara.C03755, Brara.E02232, Brara.F00325, Brara.F00663, Brara.F00664, Brara.F01572, Brara.F02865, Brara.H00262, Brara.H00263, Brara.H02783, Brara.H02784, Brara.I00474, Brara.I05238
2. 4-methyl-2-oxopentanoate + coenzyme A + NAD+ => isovaleryl-CoA + CO2 + NADH (EC 1.2.1.25)
   enzyme: 4-methyl-2-oxopentanoate dehydrogenase (acylating), encoded by Brara.C00375, Brara.C03179, Brara.E02460
3. isovaleryl-CoA + an oxidized electron-transfer flavoprotein + H+ => 3-methylcrotonyl-CoA + a reduced electron-transfer flavoprotein (EC 1.3.8.4)
   enzyme: isovaleryl-CoA dehydrogenase, encoded by Brara.F01852
4. 3-methylcrotonyl-CoA + hydrogen carbonate + ATP => 3-methylglutaconyl-CoA + ADP + phosphate + H+ (EC 6.4.1.4)
   enzyme: 3-methylcrotonyl-CoA carboxylase, encoded by Brara.H01234, Brara.I05541, Brara.K00965
5. H2O + 3-methylglutaconyl-CoA => (S)-3-hydroxy-3-methylglutaryl-CoA (EC 4.2.1.18)
   enzyme: methylglutaconyl-CoA hydratase, encoded by Brara.E00313, Brara.H00879
6. (S)-3-hydroxy-3-methylglutaryl-CoA => acetoacetate + acetyl-CoA (EC 4.1.3.4)
   enzyme: hydroxymethylglutaryl-CoA lyase, encoded by Brara.C02450, Brara.G01287

Genes (26): Brara.A02171, Brara.A03737, Brara.C03755, Brara.E02232, Brara.F00325, Brara.F00663, Brara.F00664, Brara.F01572, Brara.F02865, Brara.H00262, Brara.H00263, Brara.H02783, Brara.H02784, Brara.I00474, Brara.I05238, Brara.C00375, Brara.C03179, Brara.E02460, Brara.F01852, Brara.H01234, Brara.I05541, Brara.K00965, Brara.E00313, Brara.H00879, Brara.C02450, Brara.G01287

This is the pathway L-leucine degradation I

Identifier: LEU-DEG2-PWY
Pathway class: L-leucine Degradation
Evidence in the reference record: computational

Summary (from the reference record of this pathway):
In plants the branched-chain amino acids, leucine, isoleucine and valine, can be broken down. The end products of the catabolic pathways, acetyl-CoA, propionyl-CoA and acetoacetate, enter the TCA cycle to generate energy. The branched-chain amino acids promote their own degradations, but only during seed germination, senescence, or under sugar starvation. It suggests the degradation pathways provide alternative carbon sources for the plant during severe conditions. In addition, the branched-chain amino acids and their derived alpha-keto acids are cytotoxic. Thus the degradation pathways may be an important detoxification mechanism to prevent their build-up. Degradation of the three branched-chain amino acids shares the same enzymes for the initial steps. All the Arabidopsis enzymes for leucine degradation have been detected in mitochondria [PMID 14764908], suggesting a mitochondrial location of the pathway. A few later step enzymes for isoleucine and valine degradation were not detected in this organelle. Rather, they were found in peroxisomes. It is possible that the degradation of isoleucine and valine spans mitochondria and peroxisomes in Arabidopsis [PMID 14764908]. In some other plants including mung bean and sunflower, isolated peroxisomes can convert labeled branched-chain amino acids to propionyl- and acetyl-CoAs. It indicates peroxisomes could be the sole location of branched-chain amino acid degradation pathways in certain species [PMID 16666252, 16667190].
